# desipramine pharmacokinetics pathway

Organism: Sus scrofa
Source: Rat Genome Database Pathway Ontology annotations
Evidence codes: ISO sequence orthology

The pathway of processing - absorption, distribution, metabolism or elimination - of desipramine. Genetic variations can result in changes in the availability of the drug.

Genes annotated directly (3):
- CYP2D6 (cytochrome P450 family 2 subfamily D member 6): ISO from SMPDB
- SLC6A2 (solute carrier family 6 member 2): ISO from SMPDB
- SLC6A4 (solute carrier family 6 member 4): ISO from SMPDB

Identifier: PW:0002089
Parent terms: is a desipramine drug pathway
